Organism: Zea mays
Source: MapMan bin assignment (PLAZA 5.0)

Genes assigned to this bin (5):
- LOC100126965 (uncharacterized LOC100126965)
- LOC100283481 (uncharacterized LOC100283481)
- Zm00001eb007300
- Zm00001eb121860
- Zm00001eb198520

MapMan bin: Cell cycle organisation > mitosis and meiosis > meiotic recombination > DNA strand exchange > RPA presynaptic filament assembly factor complex > component RPA3
Identifier: 13.3.5.4.4.3
Parent bin: Cell cycle organisation > mitosis and meiosis > meiotic recombination > DNA strand exchange > RPA presynaptic filament assembly factor complex
